Organism: Salicibibacter halophilus. Proteins placed by automatic annotation (unreviewed entries).

Sub-pathway: L-kynurenine from L-tryptophan
Step 1 of 2: tryptophan 2,3-dioxygenase (EC 1.13.11.11). Genes: kynA (EPH95_09860, A0A514LJH8)
  L-tryptophan + O2 = N-formyl-L-kynurenine [RHEA:24536]
Step 2 of 2: arylformamidase (EC 3.5.1.9). Genes: kynB (EPH95_09855, A0A514LHX2)
  N-formyl-L-kynurenine + H2O = L-kynurenine + formate + H(+) [RHEA:13009]

Pathway: L-tryptophan degradation via kynurenine pathway (amino-acid degradation) in Salicibibacter halophilus.
